RNA biosynthesis > transcriptional regulation > transcription factor (NAC)
Lonicera japonica, MapMan bin assignment (PLAZA 5.0)

Identifier: 15.5.17
Parent bin: RNA biosynthesis > transcriptional regulation

Genes assigned to this bin (118):
Lj1A1029G62, Lj1A1139T48, Lj1A1200G68, Lj1A188T28, Lj1A256T63, Lj1A259G24, Lj1A68T30, Lj1A838T32, Lj1A850G59, Lj1A903G71, Lj1A906G54, Lj1A981T83, Lj1C283T1, Lj1C839T8, Lj1P1209T41, Lj2A110T59, Lj2A1148T46, Lj2A150T32, Lj2A23G67, Lj2A23T71, Lj2A605G50, Lj2A628T37, Lj2A629T46, Lj2A699G27, Lj2A977G17,
Lj2A977T16, Lj2C1030T8, Lj2C143T1, Lj2C155T1, Lj2C242T24, Lj2C465T9, Lj2C473T6, Lj2C627T1, Lj2C628T4, Lj2C712T1, Lj2P977T11, Lj3A1020T58, Lj3A1075T33, Lj3A161T21, Lj3A161T22, Lj3A162T11, Lj3A893T76, Lj3A936G54, Lj3A936T60, Lj3A980G62, Lj3C1037T14, Lj3P159T7, Lj4A112T42, Lj4A276T47, Lj4A369T14,
Lj4A44T41, Lj4A633T23, Lj4A706T79, Lj4A845T51, Lj4C216T3, Lj4C252T1, Lj4C74T11, Lj5A109T75, Lj5A165T83, Lj5A243T96, Lj5A306G53, Lj5A92G43, Lj5P158T23, Lj6A311T76, Lj6A311T77, Lj6A311T78, Lj6A312T36, Lj6A785G38, Lj6A788T56, Lj6C834T0, Lj6P282T25, Lj7A289T31, Lj7A387G68, Lj7A395T76, Lj7A600T54,
Lj7A614T38, Lj7A668T76, Lj7C344T6, Lj7C518T7, Lj8A107T64, Lj8A159T98, Lj8A159T99, Lj8A186G49, Lj8A190T44, Lj8A291T56, Lj8A41T47, Lj8A423G29, Lj8C257T1, Lj8P154T30, Lj8P727T20, Lj8P727T21, Lj8P727T23, Lj8P728T8, Lj8P728T9, Lj8P729T8, Lj8P730T30, Lj9A243T49, Lj9A311T58, Lj9A317T79, Lj9A403T64,
Lj9A426T58, Lj9A604T68, Lj9A606G26, Lj9A606G27, Lj9A606T29, Lj9A607T82, Lj9A687G74, Lj9A693T59, Lj9C465T8, Lj9C605T1, Lj9C605T3, Lj9P419T23, Lju110C6T1, Lju124A41T45, Lju124C9T3, Lju41A18T44, Lju629A0T14, Lju857A12T57
